Organism: Physcomitrium patens
Source: MapMan bin assignment (PLAZA 5.0)

Pre-60S nuclear assembly (22):
LOC112285346, LOC112290135, LOC112286808, LOC112276085, LOC112295408, LOC112275309, LOC112283100, LOC112288904, LOC112281228, LOC112295248, LOC112280371, Pp3c26_6490, LOC112275850, LOC112280340, LOC112285140, LOC112280370, LOC112273599, LOC112280868, LOC112277011, LOC112289558, LOC112277203, LOC112293066

Pre-60S nuclear export (11):
LOC112275264, LOC112276946, LOC112279011, LOC112280557, LOC112285021, LOC112286020, LOC112288781, LOC112290181, Pp3c11_15930, Pp3c8_22130, Pp3s128_30

60S cytoplasmic maturation (13):
- LOC112275605 (eukaryotic translation initiation factor 6-2)
- LOC112276605 (eukaryotic translation initiation factor 6-2)
- LOC112278754 (G-patch domain-containing protein 1)
- LOC112278890 (cytoplasmic 60S subunit biogenesis factor REI1 homolog 2-like)
- LOC112280421 (GTPase LSG1-2)
- LOC112280817 (uncharacterized LOC112280817)
- LOC112284765 (G-patch domain-containing protein 1)
- LOC112285223 (uncharacterized LOC112285223)
- LOC112290035 (26S rRNA (cytosine-C(5))-methyltransferase NOP2B)
- LOC112294433 (uncharacterized LOC112294433)
- Pp3c14_26000
- Pp3c17_19500
- Pp3s46_10

MapMan bin: Protein biosynthesis > ribosome biogenesis > large ribosomal subunit (LSU) > LSU processome
Identifier: 17.1.2.2
Parent bin: Protein biosynthesis > ribosome biogenesis > large ribosomal subunit (LSU)
Child terms with annotated genes: Protein biosynthesis > ribosome biogenesis > large ribosomal subunit (LSU) > LSU processome > pre-60S ribosomal subunit nuclear assembly (22); Protein biosynthesis > ribosome biogenesis > large ribosomal subunit (LSU) > LSU processome > pre-60S ribosomal subunit nuclear export (11); Protein biosynthesis > ribosome biogenesis > large ribosomal subunit (LSU) > LSU processome > 60S ribosomal subunit cytoplasmic maturation (13)
